Pathway: Arginine biosynthesis - Bacteroides eggerthii
KEGG pathway beg00220
Organism: Bacteroides eggerthii (Prokaryotes > Bacteria > Bacteroidota > Bacteroides)
Projected from a reference pathway through KEGG orthologs, so not all of it need apply to this organism.
Class: Metabolism > Amino acid metabolism

## Arginine biosynthesis, glutamate => acetylcitrulline => arginine (module M00845, partly present)
(1) L-Glutamate => N-Acetyl-L-glutamate. Reaction R00259. No gene is listed for this step.
(2) N-Acetyl-L-glutamate => N-Acetyl-L-glutamate 5-phosphate. ATP + N-Acetyl-L-glutamate <=> ADP + N-Acetyl-L-glutamate 5-phosphate (R02649, EC 2.7.2.8). Catalysed by acetylglutamate kinase: argB (INE88_01656).
(3) N-Acetyl-L-glutamate 5-phosphate => N-Acetyl-L-glutamate 5-semialdehyde. N-Acetyl-L-glutamate 5-semialdehyde + Orthophosphate + NADP+ <=> N-Acetyl-L-glutamate 5-phosphate + NADPH + H+ (R03443, EC 1.2.1.38). Catalysed by N-acetyl-gamma-glutamyl-phosphate reductase: argC (INE88_01393).
(4) N-Acetyl-L-glutamate 5-semialdehyde => N-Acetylornithine. N-Acetylornithine + 2-Oxoglutarate <=> N-Acetyl-L-glutamate 5-semialdehyde + L-Glutamate (R02283, EC 2.6.1.11). Catalysed by acetylornithine/N-succinyldiaminopimelate aminotransferase: lysJ (INE88_01395).
(5) N-Acetylornithine + Carbamoyl phosphate => N-Acetyl-L-citrulline. Reaction R07245. No gene is listed for this step.
(6) N-Acetyl-L-citrulline => L-Citrulline. N-Acetyl-L-citrulline + H2O <=> Acetate + L-Citrulline (R09107, EC 3.5.1.16). Catalysed by acetylornithine deacetylase: dapE (INE88_01592).
(7) L-Citrulline + L-Aspartate => N-(L-Arginino)succinate. ATP + L-Citrulline + L-Aspartate <=> AMP + Diphosphate + N-(L-Arginino)succinate (R01954, EC 6.3.4.5). Catalysed by argininosuccinate synthase: argG (INE88_01391).
(8) N-(L-Arginino)succinate => L-Arginine + Fumarate. N-(L-Arginino)succinate <=> Fumarate + L-Arginine (R01086, EC 4.3.2.1). Catalysed by argininosuccinate lyase: argH (INE88_01476).

## Ornithine-ammonia cycle (module M00978, partly present)
(1) Ammonia => L-Glutamine. ATP + L-Glutamate + Ammonia <=> ADP + Orthophosphate + L-Glutamine (R00253, EC 6.3.1.2). Catalysed by glutamine synthetase: glnA_1 (INE88_00711), glnA_2 (INE88_02968), glnA_3 (INE88_04089).
(2) L-Glutamine => Carbamoyl phosphate. 2 ATP + L-Glutamine + HCO3- + H2O <=> 2 ADP + Orthophosphate + L-Glutamate + Carbamoyl phosphate (R00575, EC 6.3.5.5). Catalysed by carbamoyl-phosphate synthase large subunit: carB_1 (INE88_01276), carB_2 (INE88_04076); carbamoyl-phosphate synthase small subunit: carA (INE88_04077).
(3) Carbamoyl phosphate => L-Citrulline. Reaction R01398. No gene is listed for this step.
(4) L-Citrulline => N-(L-Arginino)succinate. Reaction R01954 (argG), as in step 7 of module M00845.
(5) N-(L-Arginino)succinate => L-Arginine. Reaction R01086 (argH), as in step 8 of module M00845.
(6) L-Arginine => CO2 + Ammonia. Reaction R13308. No gene is listed for this step.

## Further reactions
* N-Acetylornithine => L-Ornithine. N-Acetylornithine + H2O <=> Acetate + L-Ornithine (R00669, EC 3.5.1.16). Catalysed by acetylornithine deacetylase: dapE.
* L-Glutamate <=> Ammonia. L-Glutamate + NADP+ + H2O <=> 2-Oxoglutarate + Ammonia + NADPH + H+ (R00248, EC 1.4.1.4). Catalysed by glutamate dehydrogenase (NADP+): gdhA (INE88_00900), gdhB (INE88_00918).
* L-Glutamine => Ammonia. L-Glutamine + H2O <=> L-Glutamate + Ammonia (R00256, EC 3.5.1.2, 6.3.5.5). Catalysed by glutaminase: glsA1 (INE88_03286); carbamoyl-phosphate synthase large subunit: carB_1, carB_2; carbamoyl-phosphate synthase small subunit: carA.
* 2-Oxoglutarate => L-Glutamate. L-Aspartate + 2-Oxoglutarate <=> Oxaloacetate + L-Glutamate (R00355, EC 2.6.1.1). Catalysed by aspartate aminotransferase: INE88_01315, aspC (INE88_04151).
